Stanieria sp. NIES-3757
=======================

Carbohydrate-active enzymes of this genome, by CAZy family (locus or protein name [GenBank protein]).
Taxonomy ID: 1807358
Lineage: cellular organisms; Bacteria; Bacillati; Cyanobacteriota/Melainabacteria group; Cyanobacteriota; Cyanophyceae; Pleurocapsales; Dermocarpellaceae; Stanieria; unclassified Stanieria
Glycoside Hydrolases (GH) in 37 proteins; GlycosylTransferases (GT) in 123 proteins; Polysaccharide Lyases (PL) in 2 proteins; Carbohydrate Esterases (CE) in 5 proteins; Carbohydrate-Binding Modules (CBM) in 13 proteins

GH1 (1): STA3757_07390 [BAU63375.1]
GH3 (1): STA3757_47740 [BAU67357.1]
GH5 (1): STA3757_25380 [BAU65159.1]
GH9+CBM3 (1): STA3757_39390 [BAU66534.1]
GH13 (4): STA3757_04800 [BAU63123.1]; STA3757_37180 [BAU66314.1]; STA3757_41740 [BAU66768.1]; STA3757_13670 [BAU63998.1]
GH13+CBM20 (1): STA3757_12340 [BAU63865.1]
GH23 (2): STA3757_02370 [BAU62886.1]; STA3757_40560 (SlT) [BAU66651.1]
GH24 (1): STA3757_16150 [BAU64244.1]
GH37 (1): STA3757_26540 [BAU65273.1]
GH38 (1): STA3757_37020 [BAU66298.1]
GH57 (3): STA3757_36500 [BAU66247.1]; STA3757_46370 [BAU67227.1]; STA3757_31890 [BAU65797.1]
GH77 (1): STA3757_00010 [BAU62651.1]
GH100 (1): STA3757_02430 [BAU62892.1]
GH102 (1): STA3757_19200 [BAU64548.1]
GH104 (1): STA3757_33800 [BAU65980.1]
GH116 (1): STA3757_39000 [BAU66495.1]
GH133 (1): STA3757_15490 [BAU64178.1]
GH135 (1): STA3757_03310 [BAU62978.1]
GH176 (1): STA3757_47390 [BAU67328.1]
GHnc (5): STA3757_07300 [BAU63366.1]; STA3757_47470 [BAU67335.1]; STA3757_10260 [BAU63660.1]; STA3757_43240 [BAU66918.1]; STA3757_08010 [BAU63437.1]
GT1 (1): STA3757_10240 [BAU63658.1]
GT2 (36): STA3757_06240 [BAU63264.1]; STA3757_31540 [BAU65763.1]; STA3757_38420 [BAU66437.1]; STA3757_17890 [BAU64417.1]; STA3757_24200 [BAU65041.1]; STA3757_04680 [BAU63112.1]; STA3757_28020 [BAU65417.1]; STA3757_08060 [BAU63442.1]; STA3757_36150 [BAU66212.1]; STA3757_00360 [BAU62686.1]; STA3757_12800 [BAU63911.1]; STA3757_19510 [BAU64579.1]; STA3757_21210 [BAU64746.1]; STA3757_30330 [BAU65644.1]; STA3757_36170 [BAU66214.1]; STA3757_25860 [BAU65207.1]; STA3757_04690 [BAU63113.1]; STA3757_38410 [BAU66436.1]; STA3757_41670 [BAU66761.1]; STA3757_09730 [BAU63607.1]; STA3757_01740 [BAU62823.1]; STA3757_29140 [BAU65526.1]; STA3757_04700 [BAU63114.1]; STA3757_16080 [BAU64237.1]; STA3757_17060 [BAU64334.1]; STA3757_08080 [BAU63444.1]; STA3757_24730 [BAU65094.1]; STA3757_01630 [BAU62812.1]; STA3757_05240 [BAU63166.1]; STA3757_29150 [BAU65527.1]; STA3757_02140 [BAU62863.1]; STA3757_04670 [BAU63111.1]; STA3757_37250 [BAU66321.1]; STA3757_15510 [BAU64180.1]; STA3757_19520 [BAU64580.1]; STA3757_39440 [BAU66539.1]
GT2+GT4 (1): STA3757_15500 [BAU64179.1]
GT2+GTnc (1): STA3757_26010 [BAU65220.1]
GT4 (51): STA3757_04950 [BAU63137.1]; STA3757_43270 [BAU66921.1]; STA3757_05700 [BAU63210.1]; STA3757_46380 [BAU67228.1]; STA3757_10090 [BAU63643.1]; STA3757_10220 [BAU63656.1]; STA3757_10340 [BAU63668.1]; STA3757_37390 [BAU66335.1]; STA3757_38450 [BAU66440.1]; STA3757_47380 [BAU67327.1]; STA3757_43120 [BAU66906.1]; STA3757_10230 [BAU63657.1]; STA3757_12680 [BAU63899.1]; STA3757_43260 [BAU66920.1]; STA3757_03330 [BAU62980.1]; STA3757_47970 [BAU67380.1]; STA3757_12770 [BAU63908.1]; STA3757_30340 [BAU65645.1]; STA3757_08070 [BAU63443.1]; STA3757_01660 [BAU62815.1]; STA3757_04460 [BAU63090.1]; STA3757_43300 [BAU66924.1]; STA3757_24870 [BAU65108.1]; STA3757_01620 [BAU62811.1]; STA3757_15890 [BAU64218.1]; STA3757_08040 [BAU63440.1]; STA3757_43130 [BAU66907.1]; STA3757_37970 [BAU66393.1]; STA3757_01590 [BAU62808.1]; STA3757_04610 [BAU63105.1]; STA3757_42740 [BAU66868.1]; STA3757_43030 [BAU66897.1]; STA3757_32330 [BAU65840.1]; STA3757_27690 [BAU65384.1]; STA3757_43250 [BAU66919.1]; STA3757_12780 [BAU63909.1]; STA3757_07700 [BAU63406.1]; STA3757_12790 [BAU63910.1]; STA3757_43020 [BAU66896.1]; STA3757_00430 [BAU62692.1]; STA3757_36160 [BAU66213.1]; STA3757_06210 [BAU63261.1]; STA3757_43280 [BAU66922.1]; STA3757_04930 [BAU63135.1]; STA3757_40050 [BAU66600.1]; STA3757_36190 [BAU66216.1]; STA3757_40300 [BAU66625.1]; STA3757_26060 [BAU65225.1]; STA3757_05160 [BAU63158.1]; STA3757_33600 [BAU65960.1]; STA3757_38460 [BAU66441.1]
GT5 (1): STA3757_16070 (GlgA) [BAU64236.1]
GT8 (1): STA3757_26020 [BAU65221.1]
GT9 (1): STA3757_22550 [BAU64878.1]
GT19 (1): STA3757_02940 (LpxB) [BAU62943.1]
GT20 (1): STA3757_07920 (GgpS) [BAU63428.1]
GT26 (5): STA3757_43350 [BAU66929.1]; STA3757_40240 [BAU66619.1]; STA3757_17970 [BAU64425.1]; STA3757_04320 [BAU63077.1]; STA3757_35530 [BAU66150.1]
GT28 (2): STA3757_07380 [BAU63374.1]; STA3757_18650 [BAU64493.1]
GT35 (2): STA3757_19990 [BAU64627.1]; STA3757_46220 [BAU67212.1]
GT51 (3): STA3757_32740 [BAU65878.1]; STA3757_03410 [BAU62988.1]; STA3757_39360 [BAU66531.1]
GT81 (2): STA3757_44310 [BAU67023.1]; STA3757_38770 [BAU66472.1]
GT83 (1): STA3757_42580 [BAU66852.1]
GT119 (2): STA3757_21070 (RodA) [BAU64732.1]; STA3757_39610 [BAU66556.1]
GT121 (2): STA3757_01600 [BAU62809.1]; STA3757_32100 [BAU65818.1]
GTnc (5): STA3757_40250 [BAU66620.1]; STA3757_01610 [BAU62810.1]; STA3757_05480 [BAU63190.1]; STA3757_32030 [BAU65811.1]; STA3757_40260 [BAU66621.1]
GTnc+GT2 (1): STA3757_38820 [BAU66477.1]
PLnc (1): STA3757_34740 [BAU66073.1]
CE2 (1): STA3757_15200 (CelE) [BAU64150.1]
CE4 (2): STA3757_28390 [BAU65453.1]; STA3757_38320 [BAU66427.1]
CE9 (1): STA3757_40820 [BAU66677.1]
CE11 (1): STA3757_02910 (LpxC) [BAU62940.1]
CBM2+CBM2 (1): STA3757_13290 [BAU63960.1]
CBM2+CBM2+GH9 (1): STA3757_06820 [BAU63318.1]
CBM2+GH9 (1): STA3757_03080 [BAU62957.1]
CBM6+CBM6 (1): STA3757_04230 [BAU63068.1]
CBM6+CBM6+PLnc (1): STA3757_17870 [BAU64415.1]
CBM48+GH13 (5): STA3757_22610 [BAU64883.1]; STA3757_10300 [BAU63664.1]; STA3757_13660 [BAU63997.1]; STA3757_01760 [BAU62825.1]; STA3757_11590 [BAU63791.1]
CBM50 (1): STA3757_10840 [BAU63717.1]